AGORA2 Paeniclostridium sordellii SSCC33589: Thiamine metabolism
Organism: Paeniclostridium sordellii SSCC33589
7 reactions and 10 genes.
Reactions are grouped by the subsystem they have in other AGORA2 strains.

1. thiazole phosphate synthesis (THZPSN)
   ATP + L-cysteine + 1-deoxy-D-xylulose 5-phosphate + L-tyrosine → 4-Hydroxy-benzyl alcohol + 4-Methyl-5-(2-phosphoethyl)-thiazole + L-alanine + AMP + Carbon dioxide + Water + proton + Diphosphate  (cytoplasm)
   Genes: unknown genes and (Paeniclostridium_sordellii_SSCC33589__.RAST.CDS.3261 or Paeniclostridium_sordellii_SSCC33589__.RAST.CDS.3062 or Paeniclostridium_sordellii_SSCC33589__.RAST.CDS.1523 or Paeniclostridium_sordellii_SSCC33589__.RAST.CDS.818 or Paeniclostridium_sordellii_SSCC33589__.RAST.CDS.3179) and unknown gene

2. thiamine-phosphate diphosphorylase (TMPPP), EC 2.5.1.3
   2-Methyl-4-amino-5-hydroxymethylpyrimidine diphosphate + 4-Methyl-5-(2-phosphoethyl)-thiazole + proton → Diphosphate + Thiamin monophosphate  (cytoplasm)
   Genes: Paeniclostridium_sordellii_SSCC33589__.RAST.CDS.585

3. Thiamin Pyrophosphokinase (Ec 2.7.6.2) (TMDPK)
   ATP + Thiamin → AMP + proton + Thiamine diphosphate  (cytoplasm)
   Genes: Paeniclostridium_sordellii_SSCC33589__.RAST.CDS.2179

4. thiaminase (TMN), EC 3.5.99.2
   Water + Thiamin → 4-Amino-5-hydroxymethyl-2-methylpyrimidine + 4-Methyl-5-(2-hydroxyethyl)-thiazole + proton  (cytoplasm)
   Genes: Paeniclostridium_sordellii_SSCC33589__.RAST.CDS.587

5. hydroxymethylpyrimidine kinase (ATP) (HMPK1), EC 2.7.1.49
   4-Amino-5-hydroxymethyl-2-methylpyrimidine + ATP → 4-Amino-2-methyl-5-phosphomethylpyrimidine + ADP + proton  (cytoplasm)
   Genes: Paeniclostridium_sordellii_SSCC33589__.RAST.CDS.589

6. phosphomethylpyrimidine kinase (PMPK), EC 2.7.4.7
   4-Amino-2-methyl-5-phosphomethylpyrimidine + ATP → 2-Methyl-4-amino-5-hydroxymethylpyrimidine diphosphate + ADP  (cytoplasm)
   Genes: Paeniclostridium_sordellii_SSCC33589__.RAST.CDS.589

7. hydroxyethylthiazole kinase (HETZK), EC 2.7.1.50
   4-Methyl-5-(2-hydroxyethyl)-thiazole + ATP → 4-Methyl-5-(2-phosphoethyl)-thiazole + ADP + proton  (cytoplasm)
   Genes: Paeniclostridium_sordellii_SSCC33589__.RAST.CDS.588

Genes: Paeniclostridium_sordellii_SSCC33589__.RAST.CDS.588, Paeniclostridium_sordellii_SSCC33589__.RAST.CDS.589, Paeniclostridium_sordellii_SSCC33589__.RAST.CDS.3261, Paeniclostridium_sordellii_SSCC33589__.RAST.CDS.3062, Paeniclostridium_sordellii_SSCC33589__.RAST.CDS.1523, Paeniclostridium_sordellii_SSCC33589__.RAST.CDS.818, Paeniclostridium_sordellii_SSCC33589__.RAST.CDS.3179, Paeniclostridium_sordellii_SSCC33589__.RAST.CDS.2179, Paeniclostridium_sordellii_SSCC33589__.RAST.CDS.587, Paeniclostridium_sordellii_SSCC33589__.RAST.CDS.585